Organism: Boechera stricta
Source: BstrictaCyc enzyme list, placed on PMN pathways by enzyme name (computationally predicted pathway/genome database)

Reaction steps:
1. an sn-glycerol 3-phosphate + H2O => an alcohol + sn-glycerol 3-phosphate + H+ (EC 3.1.4.46)
   enzyme: glycerophosphoryl diester phosphodiesterase, encoded by Bostr.10273s0216, Bostr.19424s0602, Bostr.3288s0067, Bostr.2021s0085, Bostr.7867s0491, Bostr.22252s0172, Bostr.22252s0171, Bostr.30275s0293, Bostr.7844s0001, Bostr.7200s0126, Bostr.26959s0213, Bostr.26959s0215, Bostr.26959s0216, Bostr.26959s0237, Bostr.26959s0211, Bostr.13129s0164, Bostr.26833s0712, Bostr.1460s0007, Bostr.1040s0043, Bostr.3148s0144
2. an electron-transfer quinone + sn-glycerol 3-phosphate [in] => an electron-transfer quinol + glycerone phosphate [in] (EC 1.1.5.3; location: inner membrane (sensu Gram-negative Bacteria))
   no enzyme is linked to this step in the database

Genes (20): Bostr.10273s0216, Bostr.19424s0602, Bostr.3288s0067, Bostr.2021s0085, Bostr.7867s0491, Bostr.22252s0172, Bostr.22252s0171, Bostr.30275s0293, Bostr.7844s0001, Bostr.7200s0126, Bostr.26959s0213, Bostr.26959s0215, Bostr.26959s0216, Bostr.26959s0237, Bostr.26959s0211, Bostr.13129s0164, Bostr.26833s0712, Bostr.1460s0007, Bostr.1040s0043, Bostr.3148s0144

Pathway name: glycerophosphodiester degradation

Identifier: PWY-6952
Pathway class: Glycerol Degradation
Linked pathways: glycerone phosphate -> glycolysis I (from glucose 6-phosphate)
Evidence in the reference record: experimental

Summary (from the reference record of this pathway):
Escherichia coli K12 possesses two systems the salvage of glycerophosphoryl diesters, the Glp system and the Ugp system.

In the Glp system, the glpQ gene encodes a periplasmic glycerophosphoryl diester phosphodiesterase (periplasmic GDP) which hydrolyzes deacylated phospholipids to an alcohol and sn-glycerol 3-phosphate. The latter is then transported into the cell by the GlpT transporter. Periplasmic GDP is specific for the glycerophospho- moiety of the substrate, while the alcohol can be any one of several alcohols. This provides the cell with the capability of channeling a wide variety of glycerophosphodiesters into the glpQT-encoded dissimilatory system.

In the Ugp system the diesters are hydrolyzed during transport at the cytoplasmic side of the inner membrane to sn-glycerol 3-phosphate and an alcohol by a cytoplasmic GDP, an enzyme encoded by the ugpQ gene. The Ugp system is induced when the cells are starved for inorganic phospate, which is generates phosphate by the system [PMID 1851953].

In Escherichia coli sn-glycerol 3-phosphate can be further metabolized to glycerone phosphate by either of two membrane-bound enzymes, depending on the growth conditions. The presumed role of this process is the salvage of glycerol and glycerol phosphates generated by the breakdown of phospholipids and triacylglycerol. Under aerobic conditions, a homodimeric aerobic glycerol-3-P dehydrogenase (encoded by the glpD gene) is produced, which can accept either oxygen or nitrate as the electron acceptor [PMID 340460]. Under anaerobic conditions, a different glycerol-3-P dehydrogenase is preferentially expressed. This tri-heteromeric protein complex, which is encoded by the glpACB operon, channels the electrons from sn-glycerol 3-phosphate to either fumarate or nitrate [PMID 3286606].
